# Protein biosynthesis > ribosome biogenesis > small ribosomal subunit (SSU) > SSU processome > pre-40S ribosomal subunit nuclear assembly

Organism: Setaria viridis
Source: MapMan bin assignment (PLAZA 5.0)

Protein biosynthesis > ribosome biogenesis > small ribosomal subunit (SSU) > SSU processome > pre-40S ribosomal subunit nuclear assembly > MPP10 module (6):
- LOC117861473 (uncharacterized LOC117861473)
- LOC117833083 (M phase phosphoprotein 10)
- LOC117850311 (U3 small nucleolar ribonucleoprotein protein IMP3-like)
- LOC117852924 (uncharacterized LOC117852924)
- LOC117860583 (uncharacterized LOC117860583)
- LOC117864139 (M phase phosphoprotein 10)

Protein biosynthesis > ribosome biogenesis > small ribosomal subunit (SSU) > SSU processome > pre-40S ribosomal subunit nuclear assembly > assembly factor (UTP7) (2):
LOC117857612, LOC117852135

Protein biosynthesis > ribosome biogenesis > small ribosomal subunit (SSU) > SSU processome > pre-40S ribosomal subunit nuclear assembly > assembly factor (UTP14) (1):
LOC117840075

Protein biosynthesis > ribosome biogenesis > small ribosomal subunit (SSU) > SSU processome > pre-40S ribosomal subunit nuclear assembly > assembly factor (UTP11) (1):
- LOC117855086 (probable U3 small nucleolar RNA-associated protein 11)

Protein biosynthesis > ribosome biogenesis > small ribosomal subunit (SSU) > SSU processome > pre-40S ribosomal subunit nuclear assembly > assembly factor (NOC4) (1):
Sevir.7G225900

Protein biosynthesis > ribosome biogenesis > small ribosomal subunit (SSU) > SSU processome > pre-40S ribosomal subunit nuclear assembly > assembly factor (SWA3/RH36) (1):
LOC117842475

Protein biosynthesis > ribosome biogenesis > small ribosomal subunit (SSU) > SSU processome > pre-40S ribosomal subunit nuclear assembly > assembly factor (FAP7) (2):
LOC117838579, LOC117846002

Protein biosynthesis > ribosome biogenesis > small ribosomal subunit (SSU) > SSU processome > pre-40S ribosomal subunit nuclear assembly > UtpA module (3):
LOC117837439 LOC117865017 LOC117865099

Protein biosynthesis > ribosome biogenesis > small ribosomal subunit (SSU) > SSU processome > pre-40S ribosomal subunit nuclear assembly > UtpB module (6):
LOC117854053, LOC117839453, LOC117843800, LOC117849777, LOC117865098, LOC117853929

Protein biosynthesis > ribosome biogenesis > small ribosomal subunit (SSU) > SSU processome > pre-40S ribosomal subunit nuclear assembly > UtpC module (2):
LOC117836493, LOC117864458

Protein biosynthesis > ribosome biogenesis > small ribosomal subunit (SSU) > SSU processome > pre-40S ribosomal subunit nuclear assembly > assembly factor (ENP1) (1):
- LOC117850388 (bystin)

Protein biosynthesis > ribosome biogenesis > small ribosomal subunit (SSU) > SSU processome > pre-40S ribosomal subunit nuclear assembly > assembly factor (UTP2/NOP14) (1):
LOC117840967

Protein biosynthesis > ribosome biogenesis > small ribosomal subunit (SSU) > SSU processome > pre-40S ribosomal subunit nuclear assembly > assembly factor (Sof1) (1):
- LOC117855602 (uncharacterized LOC117855602)

Protein biosynthesis > ribosome biogenesis > small ribosomal subunit (SSU) > SSU processome > pre-40S ribosomal subunit nuclear assembly > assembly factor (Rrp9/YAO1) (1):
LOC117837541

Protein biosynthesis > ribosome biogenesis > small ribosomal subunit (SSU) > SSU processome > pre-40S ribosomal subunit nuclear assembly > assembly factor (RRP5) (1):
- LOC117843541 (rRNA biogenesis protein RRP5)

Identifier: 17.1.3.2.1
Parent bin: Protein biosynthesis > ribosome biogenesis > small ribosomal subunit (SSU) > SSU processome
Child terms with annotated genes: Protein biosynthesis > ribosome biogenesis > small ribosomal subunit (SSU) > SSU processome > pre-40S ribosomal subunit nuclear assembly > MPP10 module (6); Protein biosynthesis > ribosome biogenesis > small ribosomal subunit (SSU) > SSU processome > pre-40S ribosomal subunit nuclear assembly > assembly factor (UTP7) (2); Protein biosynthesis > ribosome biogenesis > small ribosomal subunit (SSU) > SSU processome > pre-40S ribosomal subunit nuclear assembly > assembly factor (UTP14) (1); Protein biosynthesis > ribosome biogenesis > small ribosomal subunit (SSU) > SSU processome > pre-40S ribosomal subunit nuclear assembly > assembly factor (UTP11) (1); Protein biosynthesis > ribosome biogenesis > small ribosomal subunit (SSU) > SSU processome > pre-40S ribosomal subunit nuclear assembly > assembly factor (NOC4) (1); Protein biosynthesis > ribosome biogenesis > small ribosomal subunit (SSU) > SSU processome > pre-40S ribosomal subunit nuclear assembly > assembly factor (SWA3/RH36) (1); Protein biosynthesis > ribosome biogenesis > small ribosomal subunit (SSU) > SSU processome > pre-40S ribosomal subunit nuclear assembly > assembly factor (FAP7) (2); Protein biosynthesis > ribosome biogenesis > small ribosomal subunit (SSU) > SSU processome > pre-40S ribosomal subunit nuclear assembly > UtpA module (3); Protein biosynthesis > ribosome biogenesis > small ribosomal subunit (SSU) > SSU processome > pre-40S ribosomal subunit nuclear assembly > UtpB module (6); Protein biosynthesis > ribosome biogenesis > small ribosomal subunit (SSU) > SSU processome > pre-40S ribosomal subunit nuclear assembly > UtpC module (2); Protein biosynthesis > ribosome biogenesis > small ribosomal subunit (SSU) > SSU processome > pre-40S ribosomal subunit nuclear assembly > assembly factor (ENP1) (1); Protein biosynthesis > ribosome biogenesis > small ribosomal subunit (SSU) > SSU processome > pre-40S ribosomal subunit nuclear assembly > assembly factor (UTP2/NOP14) (1); Protein biosynthesis > ribosome biogenesis > small ribosomal subunit (SSU) > SSU processome > pre-40S ribosomal subunit nuclear assembly > assembly factor (Sof1) (1); Protein biosynthesis > ribosome biogenesis > small ribosomal subunit (SSU) > SSU processome > pre-40S ribosomal subunit nuclear assembly > assembly factor (Rrp9/YAO1) (1); Protein biosynthesis > ribosome biogenesis > small ribosomal subunit (SSU) > SSU processome > pre-40S ribosomal subunit nuclear assembly > assembly factor (RRP5) (1)
